Acetyl-CoA biosynthesis in Spongiactinospora rosea

Class: Metabolic intermediate biosynthesis. Proteins placed by automatic annotation (unreviewed entries).

Sub-pathway: acetyl-CoA from acetate
Step 1 of 2: acetate kinase (EC 2.7.2.1). Genes: ackA (DP939_21485, A0A366LX63)
  acetate + ATP = acetyl phosphate + ADP [RHEA:11352]
